AGORA2 Lachnospiraceae nov ERR2221285: Lipopolysaccharide biosynthesis
Organism: Lachnospiraceae nov ERR2221285
3 reactions and 5 genes.
Reactions are grouped by the subsystem they have in other AGORA2 strains.

1. Glucosyltransferase IV, reversible (GLCTR4r), EC 2.4.1.-
   phosphate + Sucrose <=> D-Fructose + D-Glucose 1-phosphate  (cytoplasm)
   Genes: ERR2221285.contigs.RAST.CDS.2315

2. D-glycero-D-manno-heptose 1,7-bisphosphate phosphatase (GMHEPPA), EC 3.1.3.82, 3.1.3.83
   D-Glycero-D-manno-heptose 1,7-bisphosphate + H2O => D-Glycero-D-manno-heptose 1-phosphate + phosphate  (cytoplasm)
   Genes: ERR2221285.contigs.RAST.CDS.6612

3. dTDP-4-dehydrorhamnose reductase, reversible (TDPDRRr), EC 1.1.1.133
   dTDP-4-dehydro-6-deoxy-L-mannose(2-) + H+ + NADPH <=> dTDP-L-rhamnose + NADP+  (cytoplasm)
   Genes: ERR2221285.contigs.RAST.CDS.562 or ERR2221285.contigs.RAST.CDS.2526 or ERR2221285.contigs.RAST.CDS.2109